Path2Models BMID000000140726: Amino sugar and nucleotide sugar metabolism
Organism: Thalassiosira pseudonana CCMP1335
28 reactions and 40 genes.
The model assigns no subsystems; reactions are grouped by the KEGG pathway of their KEGG reaction, so a group may be only a fragment of its pathway. Arrows are two-way because the pipeline did not curate directions.

reaction | equation | compartment | EC | gene rule | PMID
D-mannose 6-phosphate 1,6-phosphomutase | alpha-D-mannose 1-phosphate(2-) <=> D-mannopyranose 6-phosphate(2-) | intracellular | 5.4.2.8 | PMM1 [THAPSDRAFT_22301] | -
D-mannose-6-phosphate aldose-ketose-isomerase | beta-D-fructofuranose 6-phosphate(2-) <=> D-mannopyranose 6-phosphate(2-) | intracellular | 5.3.1.8 | THAPSDRAFT_9679 | -
GDP-L-fucose:NADP+ 4-oxidoreductase (3,5-epimerizing) | H(+) + GDP-4-dehydro-6-deoxy-alpha-D-mannose(2-) + NADPH <=> GDP-beta-L-fucose(2-) + NADP(+) | intracellular | 1.1.1.271 | GFS1 [THAPSDRAFT_26470] | -
GDP-mannose 4,6-hydro-lyase (GDP-4-dehydro-6-deoxy-D-mannose-forming) | H2O + GDP-4-dehydro-6-deoxy-alpha-D-mannose(2-) <=> GDP-alpha-D-mannose | intracellular | 4.2.1.47 | GMD1 [THAPSDRAFT_40586] | -
ATP:6-deoxy-L-galactose 1-phosphotransferase | H(+) + beta-L-fucose 1-phosphate(2-) + ADP <=> ATP + L-fucose | intracellular | 2.7.1.52 | THAPSDRAFT_11189 | -
ATP:D-galactose 1-phosphotransferase | H(+) + alpha-D-galactose 1-phosphate(2-) + ADP <=> ATP + D-galactopyranose | intracellular | 2.7.1.6 | THAPSDRAFT_260829 | -
N-Acetyl-D-glucosamine 1-phosphate 1,6-phosphomutase | N-acetyl-D-glucosamine 6-phosphate <=> N-acetyl-alpha-D-glucosamine 1-phosphate(2-) | intracellular | 5.4.2.3 | THAPSDRAFT_260958 | -
UTP:N-acetyl-alpha-D-glucosamine-1-phosphate uridylyltransferase | H(+) + diphosphate(3-) + UDP-N-acetyl-alpha-D-glucosamine(2-) <=> H(+) + UTP (3-) + N-acetyl-alpha-D-glucosamine 1-phosphate(2-) | intracellular | 2.7.7.23 | THAPSDRAFT_36631 | -
UTP:alpha-D-glucose-1-phosphate uridylyltransferase | H(+) + diphosphate(3-) + UDP-D-glucose(2-) <=> H(+) + UTP (3-) + alpha-D-glucose 1-phosphate(2-) | intracellular | 2.7.7.9 | THAPSDRAFT_262059 | -
alpha-D-Glucose 1-phosphate 1,6-phosphomutase | alpha-D-glucose 6-phosphate(2-) <=> alpha-D-glucose 1-phosphate(2-) | intracellular | 5.4.2.10, 5.4.2.2, 5.4.2.5, 5.4.2.6, 5.4.2.8 | PGM2 [THAPSDRAFT_268621] or THAPSDRAFT_270348 or THAPS_263111 | -
UTP:1-phospho-alpha-D-glucuronate uridylyltransferase | H(+) + diphosphate(3-) + UDP-alpha-D-glucuronate(3-) <=> H(+) + 1-phosphonato-alpha-D-glucuronate(3-) + UTP (3-) | intracellular | 2.7.7.44, 2.7.7.64 | THAPSDRAFT_13482 | -
UTP:beta-L-arabinose-1-phosphate uridylyltransferase | H(+) + diphosphate(3-) + UDP-L-arabinose(2-) <=> H(+) + UTP (3-) + beta-L-arabinose 1-phosphate(2-) | intracellular | 2.7.7.37, 2.7.7.64 | THAPSDRAFT_13482 | -
N-Acetyl-D-glucosamine-6-phosphate amidohydrolase | H2O + N-acetyl-D-glucosamine 6-phosphate <=> acetate + 2-ammonio-2-deoxy-D-glucopyranose 6-phosphate(1-) | intracellular | 3.5.1.25 | THAPSDRAFT_37041 | -
L-glutamine:D-fructose-6-phosphate isomerase (deaminating) | L-glutamine zwitterion + beta-D-fructofuranose 6-phosphate(2-) <=> 2-ammonio-2-deoxy-D-glucopyranose 6-phosphate(1-) + L-glutamate | intracellular | 2.6.1.16 | GFA_2 [THAPSDRAFT_10567] or GFA_1 [THAPSDRAFT_24521] or THAPSDRAFT_39696 or THAPSDRAFT_8952 | -
D-glucosamine-6-phosphate aminohydrolase (ketol isomerizing) | H2O + 2-ammonio-2-deoxy-D-glucopyranose 6-phosphate(1-) <=> NH4(+) + beta-D-fructofuranose 6-phosphate(2-) | intracellular | 3.5.99.6 | GFA_2 [THAPSDRAFT_10567] or GFA_1 [THAPSDRAFT_24521] or THAPSDRAFT_39696 or THAPSDRAFT_8952 | -
alpha-D-Glucose 6-phosphate ketol-isomerase | beta-D-fructofuranose 6-phosphate(2-) <=> alpha-D-glucose 6-phosphate(2-) | intracellular | 5.3.1.9 | THAPSDRAFT_270301 or GPI3 [THAPSDRAFT_39973] | -
ATP:alpha-D-glucose 6-phosphotransferase | H(+) + alpha-D-glucose 6-phosphate(2-) + ADP <=> ATP + alpha-D-glucose | intracellular | 2.7.1.1, 2.7.1.2 | GLK1 [THAPSDRAFT_261320] | -
Polyphosphate:D-glucose 6-phosphotransferase | an oligophosphate + alpha-D-glucose <=> an oligophosphate + alpha-D-glucose 6-phosphate(2-) | intracellular | 2.7.1.63 | GLK1 [THAPSDRAFT_261320] | -
ATP:D-fructose 6-phosphotransferase | H(+) + ADP + beta-D-fructofuranose 6-phosphate(2-) <=> beta-D-fructofuranose + ATP | intracellular | 2.7.1.1, 2.7.1.4 | THAPSDRAFT_263374 | -
acetyl-CoA:D-glucosamine-6-phosphate N-acetyltransferase | H(+) + CoA + N-acetyl-D-glucosamine 6-phosphate <=> acetyl-CoA(4-) + 2-ammonio-2-deoxy-D-glucopyranose 6-phosphate(1-) | intracellular | 2.3.1.4 | THAPSDRAFT_37041 | -
UDP-6-sulfo-6-deoxyglucose sulfohydrolase | H2O + UDP-alpha-D-6-sulfoquinovose <=> UDP-D-glucose(2-) + HSO(3)(-) | intracellular | 3.13.1.1 | SQDB1 [THAPSDRAFT_269393] | -
UDP-glucose:NAD+ 6-oxidoreductase | H2O + UDP-D-glucose(2-) + 2 NAD(+) <=> 3 H(+) + 2 NADH(2-) + UDP-alpha-D-glucuronate(3-) | intracellular | 1.1.1.22 | UGDH1 [THAPSDRAFT_42368] | -
NADH:ferricytochrome-b5 oxidoreductase | 2 ferrocytochrome b5 + NAD(+) <=> NADH(2-) + 2 ferricytochrome b5 | intracellular | 1.6.2.2 | THAPSDRAFT_33937 | -
UDP-D-glucuronate carboxy-lyase (UDP-D-xylose-forming) | H(+) + UDP-alpha-D-glucuronate(3-) <=> CO(2) + UDP-alpha-D-xylose | intracellular | 4.1.1.35 | DGD2 [THAPSDRAFT_269320] or DGD1 [THAPSDRAFT_33316] | -
UDP-glucose 4-epimerase | UDP-D-glucose(2-) <=> UDP-alpha-D-galactose | intracellular | 5.1.3.2 | GALE2 [THAPSDRAFT_40675] or GALE1 [THAPS_35532] | -
[1,4-(N-Acetyl-beta-D-glucosaminyl)]n glycanohydrolase | H2O + chitin <=> N-acetyl-D-glucosaminide + chitin | intracellular | 3.2.1.14 | THAPSDRAFT_261660 or CHT2 [THAPSDRAFT_262247] or THAPSDRAFT_262645 or THAPSDRAFT_264602 or CHT1_1 [THAPSDRAFT_264903] or THAPSDRAFT_268366 or THAPSDRAFT_268966 or THAPS_263097 or THAPS_263297 | -
D-Mannitol:NAD+ 2-oxidoreductase | H2O + chitin <=> N-acetyl-D-glucosamine + chitin | intracellular | 3.2.1.14 | THAPSDRAFT_261660 or CHT2 [THAPSDRAFT_262247] or THAPSDRAFT_262645 or THAPSDRAFT_264602 or CHT1_1 [THAPSDRAFT_264903] or THAPSDRAFT_268366 or THAPSDRAFT_268966 or THAPS_263097 or THAPS_263297 | -
UDP-N-acetyl-D-glucosamine:chitin 4-beta-N-acetylglucosaminyl-transferase | UDP + chitin <=> UDP-N-acetyl-alpha-D-glucosamine(2-) + chitin | intracellular | 2.4.1.16 | THAPSDRAFT_262151 or THAPSDRAFT_28825 | -

Genes: THAPSDRAFT_270301, GPI3, PGM2, THAPSDRAFT_270348, THAPS_263111, GLK1, THAPSDRAFT_262059, UGDH1, THAPSDRAFT_13482, THAPSDRAFT_263374, THAPSDRAFT_9679, PMM1, GFS1, GMD1, THAPSDRAFT_11189, GALE2, GALE1, THAPSDRAFT_260829, GFA_2, GFA_1, THAPSDRAFT_39696, THAPSDRAFT_8952, DGD2, DGD1, THAPSDRAFT_260958, THAPSDRAFT_36631, THAPSDRAFT_37041, SQDB1, THAPSDRAFT_33937, THAPSDRAFT_261660, CHT2, THAPSDRAFT_262645, THAPSDRAFT_264602, CHT1_1, THAPSDRAFT_268366, THAPSDRAFT_268966, THAPS_263097, THAPS_263297, THAPSDRAFT_262151, THAPSDRAFT_28825